One carbon pool by folate in unclassified Faecalibacterium (metagenomic species pangenome msp_0484)
Subsystem of Gut microbiome atlas model msp_0484, a genome-scale metabolic model of unclassified Faecalibacterium (metagenomic species pangenome msp_0484). It holds 11 reactions.
The model file names no subsystems; reactions are grouped by the subsystem or pathway that their identifiers have in BiGG, VMH, KEGG or MetaCyc, so a group may be only a fragment of its pathway.

1. 5,10-methylenetetrahydrofolate:NADP+ oxidoreductase (rxn00907), EC 1.5.1.5
   NADP + 5-10-Methylenetetrahydrofolate <=> NADPH + 5-10-Methenyltetrahydrofolate  (cytosol)

2. 5,10-Methenyltetrahydrofolate 5-hydrolase(decyclizing) (rxn01211), EC 3.5.4.9, 6.3.4.3
   H2O + 5-10-Methenyltetrahydrofolate <=> H+ + 10-Formyltetrahydrofolate  (cytosol)

3. 10-Formyltetrahydrofolate:L-methionyl-tRNA N-formyltransferase (rxn06538), EC 2.1.2.9
   10-Formyltetrahydrofolate + L-Methionyl-tRNA => H+ + Tetrahydrofolate + N-Formylmethionyl-tRNA  (cytosol)

4. Formate:tetrahydrofolate ligase (ADP-forming) (rxn00690), EC 3.5.4.9, 6.3.4.3
   ATP + Formate + Tetrahydrofolate => ADP + Phosphate + 10-Formyltetrahydrofolate  (cytosol)

5. 5,6,7,8-Tetrahydrofolate:NAD+ oxidoreductase (rxn14120), EC 1.5.1.3
   2 NAD + Tetrahydrofolate <=> 2 NADH + 2 H+ + Folate  (cytosol)

6. rxn03005, EC 2.1.2.2
   H2O + 5-10-Methenyltetrahydrofolate + GAR => 2 H+ + Tetrahydrofolate + N-Formyl-GAR  (cytosol)

7. 5-methyltetrahydrofolate:NADP+ oxidoreductase (rxn00910), EC 1.5.1.20, 1.7.99.5
   NADPH + H+ + 5-10-Methylenetetrahydrofolate => NADP + 5-Methyltetrahydrofolate  (cytosol)

8. 5-Formyltetrahydrofolate cyclo-ligase (ADP-forming) (rxn01653), EC 6.3.3.2
   ATP + 5-Formyltetrahydrofolate => ADP + Phosphate + 5-10-Methenyltetrahydrofolate  (cytosol)

9. 5-Formiminotetrahydrofolate ammonia-lyase (cyclizing) (rxn01654), EC 4.3.1.4
   2 H+ + 5-Formiminotetrahydrofolate => NH3 + 5-10-Methenyltetrahydrofolate  (cytosol)

10. 5-Formyltetrahydrofolate:L-glutamate N-formiminotransferase (rxn02283), EC 2.1.2.5
   L-Glutamate + 5-Formyltetrahydrofolate => H+ + Tetrahydrofolate + N-Formyl-L-glutamate  (cytosol)

11. 5-methyltetrahydrofolate:NAD+ oxidoreductase (rxn04954), EC 1.5.1.20
   NADH + H+ + 5-10-Methylenetetrahydrofolate => NAD + 5-Methyltetrahydrofolate  (cytosol)